# Cysteine and methionine metabolism - Elusimicrobium minutum
KEGG pathway emi00270
Organism: Elusimicrobium minutum (Prokaryotes > Bacteria > Elusimicrobiota > Elusimicrobium)
The steps and any description are KEGG's general ones. This genome's genes are matched to them by orthology.
Class: Metabolism > Amino acid metabolism

Cysteine and methionine are sulfur-containing amino acids. Cysteine is synthesized from serine through different pathways in different organism groups. In bacteria and plants, cysteine is converted from serine (via acetylserine) by transfer of hydrogen sulfide. In animals, methionine-derived homocysteine is used as sulfur source and its condensation product with serine (cystathionine) is converted to cysteine. Cysteine is metabolized to pyruvate in multiple routes. Methionine is an essential amino acid, which animals cannot synthesize. In bacteria and plants, methionine is synthesized from aspartate. S-Adenosylmethionine (SAM), synthesized from methionine and ATP, is a methyl group donor in many important transfer reactions including DNA methylation for regulation of gene expression. SAM may also be used to regenerate methionine in the methionine salvage pathway.

## Cysteine biosynthesis, serine => cysteine (module M00021, complete in this genome)
1) L-Serine <=> O-Acetyl-L-serine. L-Serine + Acetyl-CoA <=> O-Acetyl-L-serine + CoA (R00586, EC 2.3.1.30). Catalysed by serine O-acetyltransferase: Emin_0438.
2) O-Acetyl-L-serine + Hydrogen sulfide => L-Cysteine. O-Acetyl-L-serine + Hydrogen sulfide <=> L-Cysteine + Acetate (R00897, EC 2.5.1.47). Catalysed by cysteine synthase: Emin_0024.

## Methionine biosynthesis, aspartate => homoserine => methionine (module M00017, partly present)
1) L-Aspartate => 4-Phospho-L-aspartate. ATP + L-Aspartate <=> ADP + 4-Phospho-L-aspartate (R00480, EC 2.7.2.4). Catalysed by aspartate kinase: Emin_0034.
2) 4-Phospho-L-aspartate => L-Aspartate 4-semialdehyde. L-Aspartate 4-semialdehyde + Orthophosphate + NADP+ <=> 4-Phospho-L-aspartate + NADPH + H+ (R02291, EC 1.2.1.11). Catalysed by aspartate-semialdehyde dehydrogenase: Emin_0035.
3) L-Aspartate 4-semialdehyde <=> L-Homoserine. L-Homoserine + NAD+ <=> L-Aspartate 4-semialdehyde + NADH + H+ (R01773, EC 1.1.1.3). Catalysed by homoserine dehydrogenase: Emin_0284, Emin_0860. Alternatively: L-Homoserine + NADP+ <=> L-Aspartate 4-semialdehyde + NADPH + H+ (R01775, EC 1.1.1.3). Catalysed by homoserine dehydrogenase: Emin_0284, Emin_0860.
4) L-Homoserine <=> O-Succinyl-L-homoserine. Succinyl-CoA + L-Homoserine <=> CoA + O-Succinyl-L-homoserine (R01777, EC 2.3.1.46). Catalysed by homoserine O-succinyltransferase/O-acetyltransferase: Emin_0285.
5) O-Succinyl-L-homoserine => L-Cystathionine. Reaction R03260. No gene is listed for this step.
6) From the product of step 3: L-Homoserine => O-Phospho-L-homoserine. Reaction R01771. No gene is listed for this step.
7) O-Phospho-L-homoserine => L-Cystathionine. Reaction R13363. No gene is listed for this step.
8) L-Cystathionine => L-Homocysteine. L-Cystathionine + H2O <=> L-Homocysteine + Ammonia + Pyruvate (R01286, EC 4.4.1.13). Catalysed by cysteine-S-conjugate beta-lyase: Emin_0917.
9) L-Homocysteine => L-Methionine. Reaction R00946 or R04405. No gene is listed for this step.

## Further reactions
  L-Methionine => S-Adenosyl-L-methionine. Orthophosphate + Diphosphate + S-Adenosyl-L-methionine <=> ATP + L-Methionine + H2O (R00177, EC 2.5.1.6). Catalysed by S-adenosylmethionine synthetase: Emin_1246.
  5'-Methylthioadenosine => S-Methyl-5-thio-D-ribose 1-phosphate. 5'-Methylthioadenosine + Orthophosphate <=> Adenine + S-Methyl-5-thio-D-ribose 1-phosphate (R01402, EC 2.4.2.28). Catalysed by purine-nucleoside/S-methyl-5'-thioadenosine phosphorylase / adenosine deaminase: Emin_0279.
  2-Hydroxy-3-keto-5-methylthiopentenyl-1-phosphate => 1,2-Dihydroxy-5-(methylthio)pent-1-en-3-one. 2-Hydroxy-3-keto-5-methylthiopentenyl-1-phosphate + H2O <=> 1,2-Dihydroxy-5-(methylthio)pent-1-en-3-one + Orthophosphate (R07394, EC 3.1.3.87). Catalysed by 2-hydroxy-3-keto-5-methylthiopentenyl-1-phosphate phosphatase: Emin_0373.
  Methanethiol => L-Methionine. O-Acetyl-L-homoserine + Methanethiol <=> L-Methionine + Acetate (R00651, EC 2.5.1.49). Catalysed by O-acetylhomoserine (thiol)-lyase: Emin_0286.
  L-Homoserine => O-Acetyl-L-homoserine. Acetyl-CoA + L-Homoserine <=> CoA + O-Acetyl-L-homoserine (R01776, EC 2.3.1.31). Catalysed by homoserine O-succinyltransferase/O-acetyltransferase: Emin_0285.
  O-Acetyl-L-homoserine => L-Homocysteine. O-Acetyl-L-homoserine + Hydrogen sulfide <=> L-Homocysteine + Acetate (R01287, EC 2.5.1.49). Catalysed by O-acetylhomoserine (thiol)-lyase: Emin_0286.
  O-Acetyl-L-homoserine => L-Homocysteine. O-Acetyl-L-homoserine + Thiosulfate + Thioredoxin + H+ <=> L-Homocysteine + Sulfite + Thioredoxin disulfide + Acetate (R02026). Catalysed by O-acetylhomoserine (thiol)-lyase: Emin_0286.
  L-Cysteine <=> Pyruvate. L-Cysteine + H2O <=> Hydrogen sulfide + Pyruvate + Ammonia (R00782, EC 4.4.1.13). Catalysed by cysteine-S-conjugate beta-lyase: Emin_0917.
  3-Sulfino-L-alanine => 3-Sulfinylpyruvate. 3-Sulfino-L-alanine + 2-Oxoglutarate <=> 3-Sulfinylpyruvate + L-Glutamate (R02619, EC 2.6.1.1). Catalysed by aspartate aminotransferase: Emin_0749.
  L-Cysteine <=> Mercaptopyruvate. L-Cysteine + 2-Oxoglutarate <=> Mercaptopyruvate + Glutamate (R00896, EC 2.6.1.1). Catalysed by aspartate aminotransferase: Emin_0749.
  L-Cysteate <=> 3-Sulfopyruvate. L-Cysteate + 2-Oxoglutarate <=> 3-Sulfopyruvate + L-Glutamate (R02433, EC 2.6.1.1). Catalysed by aspartate aminotransferase: Emin_0749.
  L-Cystine => Thiocysteine. L-Cystine + H2O <=> Pyruvate + Ammonia + Thiocysteine (R02408, EC 4.4.1.13). Catalysed by cysteine-S-conjugate beta-lyase: Emin_0917.
  L-Serine => Dehydroalanine. L-Serine <=> Dehydroalanine + H2O (R00590, EC 4.3.1.17). Catalysed by L-serine dehydratase: Emin_1327.
  O-Phospho-L-serine <=> 3-Phosphonooxypyruvate. O-Phospho-L-serine + 2-Oxoglutarate <=> 3-Phosphonooxypyruvate + L-Glutamate (R04173, EC 2.6.1.52). Catalysed by phosphoserine aminotransferase: Emin_0711.
  O-Phospho-L-serine => L-Cysteine. O-Phospho-L-serine + Hydrogen sulfide <=> L-Cysteine + Orthophosphate (R07274, EC 2.5.1.47). Catalysed by cysteine synthase: Emin_0024.
  L-Methionine S-oxide => L-Methionine. L-Methionine + Thioredoxin disulfide + H2O <=> L-Methionine S-oxide + Thioredoxin (R02025, EC 1.8.4.14). Catalysed by L-methionine (R)-S-oxide reductase: Emin_0097.

## Modules complete in this genome
  Cysteine biosynthesis, serine => cysteine (M00021)
